Cofactor and Prosthetic Group Metabolism in Pantoea stewartii
Subsystem of Pantoea.stewartii_4_model (LanCong07/maize), a genome-scale metabolic model of Pantoea stewartii. It holds 4 reactions.
The model file names no subsystems; reactions are grouped by the subsystem or pathway that their identifiers have in BiGG, VMH, KEGG or MetaCyc, so a group may be only a fragment of its pathway.

1. Dephospho-CoA kinase
   ATP + Dephospho-CoA → ADP + CoA + H+  (cytosol)

2. ATP:GTP 3'-diphosphotransferase, EC 2.7.6.5
   ATP + GTP → AMP + Guanosine 3'-diphosphate 5'-triphosphate + H+  (cytosol)

3. Riboflavin kinase
   ATP + Riboflavin C17H20N4O6 → ADP + FMN C17H19N4O9P + H+  (cytosol)

4. FMN adenylyltransferase
   ATP + FMN C17H19N4O9P + H+ → FAD + Diphosphate  (cytosol)